Tryptophan metabolism in Pseudomonas fluorescens UK4
Subsystem of AGORA2 Pseudomonas fluorescens UK4, a genome-scale metabolic model of Pseudomonas fluorescens UK4, version 2.01. It holds 12 reactions and 19 genes.
Reactions are grouped by the subsystem they have in other AGORA2 strains.

1. Acetyl Coenzyme A C-Acetyltransferase, EC 2.3.1.9
   2 Acetyl-CoA ⇌ Acetoacetyl-CoA + CoA  (cytoplasm)
   Genes: Pseudomonas_fluorescens_UK4__.RAST.CDS.1787 or Pseudomonas_fluorescens_UK4__.RAST.CDS.1626 or Pseudomonas_fluorescens_UK4__.RAST.CDS.5010 or Pseudomonas_fluorescens_UK4__.RAST.CDS.5384 or Pseudomonas_fluorescens_UK4__.RAST.CDS.526 or Pseudomonas_fluorescens_UK4__.RAST.CDS.1305 or Pseudomonas_fluorescens_UK4__.RAST.CDS.200 or Pseudomonas_fluorescens_UK4__.RAST.CDS.4259 or Pseudomonas_fluorescens_UK4__.RAST.CDS.668 or Pseudomonas_fluorescens_UK4__.RAST.CDS.1305 or Pseudomonas_fluorescens_UK4__.RAST.CDS.200 or Pseudomonas_fluorescens_UK4__.RAST.CDS.5009 or Pseudomonas_fluorescens_UK4__.RAST.CDS.5384 or Pseudomonas_fluorescens_UK4__.RAST.CDS.526 or Pseudomonas_fluorescens_UK4__.RAST.CDS.4259 or Pseudomonas_fluorescens_UK4__.RAST.CDS.1626 or Pseudomonas_fluorescens_UK4__.RAST.CDS.5010 or Pseudomonas_fluorescens_UK4__.RAST.CDS.1787

2. anthranilate synthase, EC 4.1.3.27
   chorismate + L-glutamine → anthranilate + L-glutamate + H+ + Pyruvate  (cytoplasm)
   Genes: Pseudomonas_fluorescens_UK4__.RAST.CDS.2929 and Pseudomonas_fluorescens_UK4__.RAST.CDS.2927

3. anthranilate phosphoribosyltransferase, EC 2.4.2.18
   anthranilate + 5-Phospho-alpha-D-ribose 1-diphosphate → Diphosphate + N-(5-Phospho-D-ribosyl)anthranilate  (cytoplasm)
   Genes: Pseudomonas_fluorescens_UK4__.RAST.CDS.2926

4. phosphoribosylanthranilate isomerase, EC 5.3.1.24
   N-(5-Phospho-D-ribosyl)anthranilate ⇌ 1-(2-Carboxyphenylamino)-1-deoxy-D-ribulose 5-phosphate  (cytoplasm)
   Genes: Pseudomonas_fluorescens_UK4__.RAST.CDS.1508

5. indole-3-glycerol-phosphate synthase, EC 4.1.1.48
   1-(2-Carboxyphenylamino)-1-deoxy-D-ribulose 5-phosphate + H+ → C-(3-Indolyl)-glycerol 3-phosphate + CO2 + H2O  (cytoplasm)
   Genes: Pseudomonas_fluorescens_UK4__.RAST.CDS.2925

6. tryptophan synthase (indoleglycerol phosphate), EC 4.2.1.20
   C-(3-Indolyl)-glycerol 3-phosphate + L-serine → Glyceraldehyde 3-phosphate + H2O + L-tryptophan  (cytoplasm)
   Genes: Pseudomonas_fluorescens_UK4__.RAST.CDS.3601 and Pseudomonas_fluorescens_UK4__.RAST.CDS.3602

7. (1S,2R)-1-C-(indol-3-yl)glycerol 3-phosphate, EC 4.2.1.20
   C-(3-Indolyl)-glycerol 3-phosphate ⇌ Glyceraldehyde 3-phosphate + Indole  (cytoplasm)
   Genes: Pseudomonas_fluorescens_UK4__.RAST.CDS.3601 and Pseudomonas_fluorescens_UK4__.RAST.CDS.3602

8. tryptophan synthase (indole), EC 4.2.1.122, 4.2.1.20
   Indole + L-serine → H2O + L-tryptophan  (cytoplasm)
   Genes: Pseudomonas_fluorescens_UK4__.RAST.CDS.3602 and Pseudomonas_fluorescens_UK4__.RAST.CDS.3601

9. Tryptophanase (L-tryptophan) irreversible
   H2O + L-tryptophan → Indole + Ammonium + Pyruvate  (cytoplasm)

10. L-Tryptophan:Oxygen 2, 3-Oxidoreductase (Decyclizing), EC 1.13.11.11, 1.13.11.52
   O2 + L-tryptophan → N-formyl-L-kynurenine  (cytoplasm)
   Genes: Pseudomonas_fluorescens_UK4__.RAST.CDS.629

11. anthranilate synthase 2, EC 4.1.3.27
   chorismate + Ammonium → anthranilate + H2O + H+ + Pyruvate  (cytoplasm)
   Genes: Pseudomonas_fluorescens_UK4__.RAST.CDS.2929 and Pseudomonas_fluorescens_UK4__.RAST.CDS.2927

12. 3-Hydroxy-L-Kynurenine Hydrolase, EC 3.7.1.3
   H2O + 3-hydroxy-L-kynurenine → 3-hydroxyanthranilate + L-alanine  (cytoplasm)
   Genes: Pseudomonas_fluorescens_UK4__.RAST.CDS.628

Genes: Pseudomonas_fluorescens_UK4__.RAST.CDS.1787, Pseudomonas_fluorescens_UK4__.RAST.CDS.1626, Pseudomonas_fluorescens_UK4__.RAST.CDS.5010, Pseudomonas_fluorescens_UK4__.RAST.CDS.5384, Pseudomonas_fluorescens_UK4__.RAST.CDS.526, Pseudomonas_fluorescens_UK4__.RAST.CDS.1305, Pseudomonas_fluorescens_UK4__.RAST.CDS.200, Pseudomonas_fluorescens_UK4__.RAST.CDS.4259, Pseudomonas_fluorescens_UK4__.RAST.CDS.668, Pseudomonas_fluorescens_UK4__.RAST.CDS.5009, Pseudomonas_fluorescens_UK4__.RAST.CDS.2926, Pseudomonas_fluorescens_UK4__.RAST.CDS.2929, Pseudomonas_fluorescens_UK4__.RAST.CDS.2927, Pseudomonas_fluorescens_UK4__.RAST.CDS.628, Pseudomonas_fluorescens_UK4__.RAST.CDS.2925, Pseudomonas_fluorescens_UK4__.RAST.CDS.1508, Pseudomonas_fluorescens_UK4__.RAST.CDS.629, Pseudomonas_fluorescens_UK4__.RAST.CDS.3601, Pseudomonas_fluorescens_UK4__.RAST.CDS.3602